A KEGG organism pathway
Organism: Akkermansia massiliensis (Prokaryotes > Bacteria > Verrucomicrobiota > Akkermansia)
The steps and any description are KEGG's general ones. This genome's genes are matched to them by orthology.

[Reaction sequence 1]
Step 1: GTP => Formamidopyrimidine nucleoside triphosphate. GTP + H2O <=> Formamidopyrimidine nucleoside triphosphate (R00428, EC 3.5.4.16). Catalysed by GTP cyclohydrolase IB: J5W79_00705.
Step 2: Formamidopyrimidine nucleoside triphosphate => 2,5-Diaminopyrimidine nucleoside triphosphate. Formamidopyrimidine nucleoside triphosphate + H2O <=> 2,5-Diaminopyrimidine nucleoside triphosphate + Formate (R05046, EC 3.5.4.16). Catalysed by GTP cyclohydrolase IB: J5W79_00705.
Step 3: 2,5-Diaminopyrimidine nucleoside triphosphate <=> 2,5-Diamino-6-(5'-triphosphoryl-3',4'-trihydroxy-2'-oxopentyl)-amino-4-oxopyrimidine (R05048, EC 3.5.4.16). Catalysed by GTP cyclohydrolase IB: J5W79_00705.
Step 4: 2,5-Diamino-6-(5'-triphosphoryl-3',4'-trihydroxy-2'-oxopentyl)-amino-4-oxopyrimidine => 7,8-Dihydroneopterin 3'-triphosphate. 7,8-Dihydroneopterin 3'-triphosphate + H2O <=> 2,5-Diamino-6-(5'-triphosphoryl-3',4'-trihydroxy-2'-oxopentyl)-amino-4-oxopyrimidine (R04639, EC 3.5.4.16). Catalysed by GTP cyclohydrolase IB: J5W79_00705.
Step 5: 7,8-Dihydroneopterin 3'-triphosphate => 6-Carboxy-5,6,7,8-tetrahydropterin. 7,8-Dihydroneopterin 3'-triphosphate + H2O <=> 6-Carboxy-5,6,7,8-tetrahydropterin + Acetaldehyde + Triphosphate (R09959, EC 4.1.2.50). Catalysed by 6-pyruvoyltetrahydropterin/6-carboxytetrahydropterin synthase: J5W79_12615.
Step 6: 6-Carboxy-5,6,7,8-tetrahydropterin => 7-Carboxy-7-carbaguanine. 6-Carboxy-5,6,7,8-tetrahydropterin <=> 7-Carboxy-7-carbaguanine + Ammonia (R10002, EC 4.3.99.3). Catalysed by 7-carboxy-7-deazaguanine synthase: J5W79_06575.
Step 7: 7-Carboxy-7-carbaguanine => 7-Cyano-7-carbaguanine. 2 ATP + Ammonia + 7-Carboxy-7-carbaguanine <=> 2 AMP + 2 Diphosphate + 7-Cyano-7-carbaguanine (R09978, EC 6.3.4.20). Catalysed by 7-cyano-7-deazaguanine synthase: queC (J5W79_11530).
Step 8: 7-Cyano-7-carbaguanine => 7-Aminomethyl-7-carbaguanine. 7-Aminomethyl-7-carbaguanine + 2 NADP+ <=> 7-Cyano-7-carbaguanine + 2 NADPH + 2 H+ (R07605, EC 1.7.1.13). Catalysed by 7-cyano-7-deazaguanine reductase: queF (J5W79_11525).

[Reaction sequence 2 (genes listed for only part of it)]
Step 1: GTP => Formamidopyrimidine nucleoside triphosphate. Reaction R00428 (J5W79_00705), as in step 1 of reaction sequence 1.
Step 2: Formamidopyrimidine nucleoside triphosphate => 2,5-Diaminopyrimidine nucleoside triphosphate. Reaction R05046 (J5W79_00705), as in step 2 of reaction sequence 1.
Step 3: 2,5-Diaminopyrimidine nucleoside triphosphate => 2,5-Diamino-6-(5'-triphosphoryl-3',4'-trihydroxy-2'-oxopentyl)-amino-4-oxopyrimidine. Reaction R05048 (J5W79_00705), as in step 3 of reaction sequence 1.
Step 4: 2,5-Diamino-6-(5'-triphosphoryl-3',4'-trihydroxy-2'-oxopentyl)-amino-4-oxopyrimidine => 7,8-Dihydroneopterin 3'-triphosphate. Reaction R04639 (J5W79_00705), as in step 4 of reaction sequence 1.
Step 5: 7,8-Dihydroneopterin 3'-triphosphate => Dihydroneopterin phosphate. Reaction R04638. No gene is listed for this step.
Step 6: Dihydroneopterin phosphate => 7,8-Dihydroneopterin. Reaction R04621. No gene is listed for this step.
* Alternative to steps 5-6: 7,8-Dihydroneopterin 3'-triphosphate => 7,8-Dihydroneopterin. 7,8-Dihydroneopterin 3'-triphosphate + 3 H2O <=> 7,8-Dihydroneopterin + 3 Orthophosphate (R04620, EC 3.1.3.1). Catalysed by alkaline phosphatase: J5W79_05575.
Step 7: 7,8-Dihydroneopterin => 6-(Hydroxymethyl)-7,8-dihydropterin. Reaction R03504. No gene is listed for this step.
Step 8: 6-(Hydroxymethyl)-7,8-dihydropterin => 6-Hydroxymethyl-7,8-dihydropterin diphosphate. ATP + 6-(Hydroxymethyl)-7,8-dihydropterin <=> AMP + 6-Hydroxymethyl-7,8-dihydropterin diphosphate (R03503, EC 2.7.6.3). Catalysed by 2-amino-4-hydroxy-6-hydroxymethyldihydropteridine diphosphokinase: folK (J5W79_01675).
Step 9: From the product of step 7: 6-(Hydroxymethyl)-7,8-dihydropterin => Dihydropteroate. 6-(Hydroxymethyl)-7,8-dihydropterin + 4-Aminobenzoate <=> Dihydropteroate + H2O (R03066, EC 2.5.1.15). Catalysed by dihydropteroate synthase: folP (J5W79_07805).
Step 10: From the product of step 8: 6-Hydroxymethyl-7,8-dihydropterin diphosphate => Dihydropteroate. 6-Hydroxymethyl-7,8-dihydropterin diphosphate + 4-Aminobenzoate <=> Diphosphate + Dihydropteroate (R03067, EC 2.5.1.15). Catalysed by dihydropteroate synthase: folP.
Step 11: Dihydropteroate => Dihydrofolate. ATP + Dihydropteroate + L-Glutamate <=> ADP + Orthophosphate + Dihydrofolate (R02237, EC 6.3.2.12, 6.3.2.17). Catalysed by dihydrofolate synthase / folylpolyglutamate synthase: J5W79_05280.
Step 12: Dihydrofolate <=> Tetrahydrofolate. Tetrahydrofolate + NAD+ <=> Dihydrofolate + NADH + H+ (R00936, EC 1.5.1.3). Catalysed by dihydrofolate reductase: J5W79_10725. Alternatively: Tetrahydrofolate + NADP+ <=> Dihydrofolate + NADPH + H+ (R00939, EC 1.5.1.3). Catalysed by dihydrofolate reductase: J5W79_10725.

[Further reactions]
* GTP => 2,5-Diamino-6-(5-phospho-D-ribosylamino)pyrimidin-4(3H)-one. GTP + 4 H2O <=> Formate + 2,5-Diamino-6-(5-phospho-D-ribosylamino)pyrimidin-4(3H)-one + 2 Orthophosphate (R00425, EC 3.5.4.25). Catalysed by 3,4-dihydroxy 2-butanone 4-phosphate synthase / GTP cyclohydrolase II: J5W79_02605.
* 7,8-Dihydroneopterin 3'-triphosphate => 6-Pyruvoyltetrahydropterin. 7,8-Dihydroneopterin 3'-triphosphate <=> 6-Pyruvoyltetrahydropterin + Triphosphate (R04286, EC 4.2.3.12). Catalysed by 6-pyruvoyltetrahydropterin/6-carboxytetrahydropterin synthase: J5W79_12615.
* Dihydrofolate <=> Folate. Dihydrofolate + NAD+ <=> Folate + NADH + H+ (R02235, EC 1.5.1.3). Catalysed by dihydrofolate reductase: J5W79_10725.
* Folate => Tetrahydrofolate. Tetrahydrofolate + 2 NAD+ <=> Folate + 2 NADH + 2 H+ (R00937, EC 1.5.1.3). Catalysed by dihydrofolate reductase: J5W79_10725.
* Tetrahydrofolate <=> THF-L-glutamate. ATP + Tetrahydrofolate + L-Glutamate <=> ADP + Orthophosphate + THF-L-glutamate (R00942, EC 6.3.2.17). Catalysed by dihydrofolate synthase / folylpolyglutamate synthase: J5W79_05280.
* Folate => Tetrahydrofolate. Tetrahydrofolate + 2 NADP+ <=> Folate + 2 NADPH + 2 H+ (R00940, EC 1.5.1.3). Catalysed by dihydrofolate reductase: J5W79_10725.
* Dihydrofolate <=> Folate. Dihydrofolate + NADP+ <=> Folate + NADPH + H+ (R02236, EC 1.5.1.3). Catalysed by dihydrofolate reductase: J5W79_10725.
* 7,8-Dihydrobiopterin => Tetrahydrobiopterin. Tetrahydrobiopterin + NADP+ <=> 7,8-Dihydrobiopterin + NADPH + H+ (R11765, EC 1.5.1.3). Catalysed by dihydrofolate reductase: J5W79_10725.
* Chorismate => 4-Amino-4-deoxychorismate. Chorismate + L-Glutamine <=> 4-Amino-4-deoxychorismate + L-Glutamate (R01716, EC 2.6.1.85). Catalysed by para-aminobenzoate synthetase component I: J5W79_11180.
* 4-Amino-4-deoxychorismate => 4-Aminobenzoate. 4-Amino-4-deoxychorismate <=> 4-Aminobenzoate + Pyruvate (R05553, EC 4.1.3.38). Catalysed by 4-amino-4-deoxychorismate lyase: J5W79_11185.
* THF-polyglutamate <=> THF-polyglutamate. ATP + THF-polyglutamate(n) + L-Glutamate <=> ADP + Orthophosphate + THF-polyglutamate(n+1) (R04241, EC 6.3.2.17). Catalysed by dihydrofolate synthase / folylpolyglutamate synthase: J5W79_05280.

Name of this pathway: Folate biosynthesis - Akkermansia massiliensis
KEGG pathway amak00790
Class: Metabolism > Metabolism of cofactors and vitamins

[Modules complete in this genome]
* PreQ1 biosynthesis, GTP => 7-Aminomethyl-7-deazaguanine (M00988)
